Organism: Alkalibaculum bacchi. Proteins placed by automatic annotation (unreviewed entries).

Sub-pathway: FAD from FMN
Step 1 of 1: FAD synthase (EC 2.7.7.2); riboflavin kinase (EC 2.7.1.26). Genes: DES36_11737 (A0A366I2D8)
  FMN + ATP + H(+) = FAD + diphosphate [RHEA:17237]
  riboflavin + ATP = FMN + ADP + H(+) [RHEA:14357]

Pathway: FAD biosynthesis (cofactor biosynthesis) in Alkalibaculum bacchi.
